# Pantothenate and CoA biosynthesis - Caldicellulosiruptor owensensis
KEGG pathway cow00770
Organism: Caldicellulosiruptor owensensis (Prokaryotes > Bacteria > other Bacillota > Caldicellulosiruptor)
Genes are placed on KEGG's reference pathway by orthology. The organism may not use every step.
Class: Metabolism > Metabolism of cofactors and vitamins

Coenzyme A biosynthesis, pantothenate => CoA (module M00120, complete in this genome):
(1) Pantothenate => D-4'-Phosphopantothenate. ATP + Pantothenate <=> ADP + D-4'-Phosphopantothenate (R03018, EC 2.7.1.33). Catalysed by type III pantothenate kinase: Calow_0399.
(2) D-4'-Phosphopantothenate => (R)-4'-Phosphopantothenoyl-L-cysteine. CTP + D-4'-Phosphopantothenate + L-Cysteine <=> CMP + Diphosphate + (R)-4'-Phosphopantothenoyl-L-cysteine (R04231, EC 6.3.2.5). Catalysed by phosphopantothenoylcysteine decarboxylase / phosphopantothenate---cysteine ligase: Calow_0853.
(3) (R)-4'-Phosphopantothenoyl-L-cysteine => Pantetheine 4'-phosphate. (R)-4'-Phosphopantothenoyl-L-cysteine <=> Pantetheine 4'-phosphate + CO2 (R03269, EC 4.1.1.36). Catalysed by phosphopantothenoylcysteine decarboxylase / phosphopantothenate---cysteine ligase: Calow_0853.
(4) Pantetheine 4'-phosphate <=> Dephospho-CoA. ATP + Pantetheine 4'-phosphate <=> Diphosphate + Dephospho-CoA (R03035, EC 2.7.7.3). Catalysed by pantetheine-phosphate adenylyltransferase: Calow_1018.
(5) Dephospho-CoA => CoA. ATP + Dephospho-CoA <=> ADP + CoA (R00130, EC 2.7.1.24). Catalysed by dephospho-CoA kinase: Calow_1219.

Pantothenate biosynthesis, valine/L-aspartate => pantothenate (module M00119, partly present):
(1) L-Valine <=> 3-Methyl-2-oxobutanoic acid. L-Valine + 2-Oxoglutarate <=> 3-Methyl-2-oxobutanoic acid + L-Glutamate (R01214, EC 2.6.1.42). Catalysed by branched-chain amino acid aminotransferase: Calow_0541.
(2) 3-Methyl-2-oxobutanoic acid => 2-Dehydropantoate. 5,10-Methylenetetrahydrofolate + 3-Methyl-2-oxobutanoic acid + H2O <=> Tetrahydrofolate + 2-Dehydropantoate (R01226, EC 2.1.2.11). Catalysed by 3-methyl-2-oxobutanoate hydroxymethyltransferase: Calow_1695.
(3) 2-Dehydropantoate <=> (R)-Pantoate. Reaction R02472. No gene is listed for this step.
(4) New starting compound: L-Aspartate => beta-Alanine. L-Aspartate <=> beta-Alanine + CO2 (R00489, EC 4.1.1.11). Catalysed by aspartate 1-decarboxylase: Calow_1693.
(5) (R)-Pantoate + beta-Alanine => Pantothenate. ATP + (R)-Pantoate + beta-Alanine <=> AMP + Diphosphate + Pantothenate (R02473, EC 6.3.2.1). Catalysed by pantoate--beta-alanine ligase: Calow_1694.

Further reactions:
* Pantetheine 4'-phosphate <=> Dephospho-CoA. Dephospho-CoA + H2O <=> Pantetheine 4'-phosphate + AMP (R03036, EC 3.6.1.9). Catalysed by nucleoside triphosphate diphosphatase: Calow_0523.
* CoA + Apo-[acyl-carrier protein] => Acyl-carrier protein + Adenosine 3',5'-bisphosphate. CoA + Apo-[acyl-carrier protein] <=> Adenosine 3',5'-bisphosphate + Acyl-carrier protein (R01625, EC 2.7.8.7). Catalysed by holo-[acyl-carrier protein] synthase: Calow_1622.
* Pyruvate => (S)-2-Acetolactate. (S)-2-Acetolactate + CO2 <=> 2 Pyruvate (R00226, EC 2.2.1.6). Catalysed by acetolactate synthase I/II/III large subunit: Calow_0356, Calow_0543; acetolactate synthase I/III small subunit: Calow_0357.
* (S)-2-Acetolactate => (R)-2,3-Dihydroxy-3-methylbutanoate. (R)-2,3-Dihydroxy-3-methylbutanoate + NADP+ <=> (S)-2-Acetolactate + NADPH + H+ (R04439, EC 1.1.1.86). Catalysed by ketol-acid reductoisomerase: Calow_0358.
* (R)-2,3-Dihydroxy-3-methylbutanoate => 3-Methyl-2-oxobutanoic acid. (R)-2,3-Dihydroxy-3-methylbutanoate <=> 3-Methyl-2-oxobutanoic acid + H2O (R04441, EC 4.2.1.9). Catalysed by dihydroxy-acid dehydratase: Calow_0542.
* Pantetheine => Pantetheine 4'-phosphate. ATP + Pantetheine <=> ADP + Pantetheine 4'-phosphate (R02971, EC 2.7.1.33). Catalysed by type III pantothenate kinase: Calow_0399.
* N-((R)-Pantothenoyl)-L-cysteine => (R)-4'-Phosphopantothenoyl-L-cysteine. ATP + N-((R)-Pantothenoyl)-L-cysteine <=> ADP + (R)-4'-Phosphopantothenoyl-L-cysteine (R04391, EC 2.7.1.33). Catalysed by type III pantothenate kinase: Calow_0399.

Modules complete in this genome:
* Valine/isoleucine biosynthesis, pyruvate => valine / 2-oxobutanoate => isoleucine (M00019)
* Coenzyme A biosynthesis, pantothenate => CoA (M00120)
